Target: NCOR1
Organism: Homo sapiens
Evidence: text mining, prediction, high-throughput screens or automatic expansion of pathway diagrams; not curated as such by hand
Identifier: O75376
Protein name: Nuclear receptor corepressor 1

Text-mined or predicted regulation:
1. CDK2 (Cyclin-dependent kinase 2) acts on NCOR1 [NetworKIN; PMID 17570479]
2. CSNK2A2 (Casein kinase II subunit alpha') acts on NCOR1 [RLIMS-P; PMID 22675025]
3. DIPK2A (Divergent protein kinase domain 2A) acts on NCOR1 [Sparser; PMID 23940660]
4. GSK3B (Glycogen synthase kinase-3 beta) acts on NCOR1 [NetworKIN; PMID 17570479]
5. MAPK14 (Mitogen-activated protein kinase 14) acts on NCOR1 [NetworKIN; PMID 17570479]
6. NCOR1 (Nuclear receptor corepressor 1) induces transcription of NCOR1 [ExTRI; PMID 12089344, 12730327, 8816459, 9702189]
7. ESR1 (Estrogen receptor) induces transcription of NCOR1 [ExTRI, RegNetwork, TRED, DoRothEA confidence D; PMID 12730327, 16141343, 9702189]
8. ESR2 (Estrogen receptor beta) induces transcription of NCOR1 [ExTRI; PMID 22622808, 8816459]
9. HESX1 (Homeobox expressed in ES cells 1) induces transcription of NCOR1 [ExTRI; PMID 9702189]
10. POU1F1 (Pituitary-specific positive transcription factor 1) induces transcription of NCOR1 [ExTRI; PMID 9702189]
11. POU4F2 (POU domain, class 4, transcription factor 2) induces transcription of NCOR1 [ExTRI; PMID 9702189]
12. THAP7 (THAP domain-containing protein 7) induces transcription of NCOR1 [ExTRI; PMID 15561719]
13. Transcription factors without a cited paper, each regulates transcription of NCOR1: CTCF [ARACNe-GTEx, PAZAR, DoRothEA confidence D]; E2F1, E2F4, ETS1, FOXP1, GATA3, HNF4A, SOX2 [PAZAR, DoRothEA confidence D]; FOXA1 [JASPAR, PAZAR, DoRothEA confidence C]; GLYR1, ZFX [ReMap, DoRothEA confidence D]; KMT2A [ARACNe-GTEx, ReMap, DoRothEA confidence C]; RARA, RARB, RARG [RegNetwork, TRED, DoRothEA confidence D]
14. Phosphorylation at Ser158 by CDK2 [KEA; PMID 17570479]; MAPK14 [KEA; PMID 17570479]
15. Phosphorylation at Ser172 by CDK2 [KEA; PMID 17570479]
16. Phosphorylation at Ser1450 by DIPK2A [Sparser; PMID 23940660]
17. Phosphorylation at Ser1977 by CDK2 [KEA; PMID 17570479]; GSK3B [KEA; PMID 17570479]; MAPK14 [KEA; PMID 17570479]
18. Phosphorylation at Ser2120 by CDK2 [KEA; PMID 17570479]; MAPK14 [KEA; PMID 17570479]
19. Phosphorylation at Ser2184 by CDK2 [KEA; PMID 17570479]; GSK3B [KEA; PMID 17570479]; MAPK14 [KEA; PMID 17570479]
20. Phosphorylation at Ser2436 by CSNK2A2 [RLIMS-P; PMID 22675025]